# Ether lipid metabolism - Sphingomonas psychrotolerans
KEGG pathway sphc00565
Organism: Sphingomonas psychrotolerans (Prokaryotes > Bacteria > Alphaproteobacteria > Sphingomonas)
Derived from the reference map by orthology, which does not show that the pathway is active here.
Class: Metabolism > Lipid metabolism

Reactions
O-1-Alk-1-enyl-2-acyl-sn-glycero-3-phosphoethanolamine => 1-(1-Alkenyl)-sn-glycero-3-phosphoethanolamine. O-1-Alk-1-enyl-2-acyl-sn-glycero-3-phosphoethanolamine + H2O <=> 1-(1-Alkenyl)-sn-glycero-3-phosphoethanolamine + Carboxylate (R07379, EC 3.1.1.4). Catalysed by phospholipase A1/A2: CVN68_13850.
O-1-Alk-1-enyl-2-acyl-sn-glycero-3-phosphoethanolamine => 1-Alkenyl-2-acylglycerol. O-1-Alk-1-enyl-2-acyl-sn-glycero-3-phosphoethanolamine + H2O <=> 1-Alkenyl-2-acylglycerol + Ethanolamine phosphate (R07381, EC 3.1.4.3). Catalysed by phospholipase C: CVN68_02550, CVN68_02685, CVN68_21375.
1-Radyl-2-acyl-sn-glycero-3-phosphocholine => 1-Organyl-2-lyso-sn-glycero-3-phosphocholine. 1-Radyl-2-acyl-sn-glycero-3-phosphocholine + H2O <=> 1-Organyl-2-lyso-sn-glycero-3-phosphocholine + Carboxylate (R07387, EC 3.1.1.4). Catalysed by phospholipase A1/A2: CVN68_13850.
